A KEGG organism pathway
Organism: Halobacteroides halobius (Prokaryotes > Bacteria > Clostridia > Halobacteroides)
The steps and any description are KEGG's general ones. This genome's genes are matched to them by orthology.
Only part of this genome's gene assignments is listed here.

## Reactions
  Acetoacetyl-CoA => Acetyl-CoA. 2 Acetyl-CoA <=> CoA + Acetoacetyl-CoA (R00238, EC 2.3.1.9). Catalysed by acetyl-CoA C-acetyltransferase: Halha_0240.
  Cadaverine => 5-Aminopentanal. Cadaverine + 2-Oxoglutarate <=> 5-Aminopentanal + L-Glutamate (R12214, EC 2.6.1.82). Catalysed by putrescine aminotransferase: Halha_1560.
  L-Lysine <=> (3S)-3,6-Diaminohexanoate (R00461, EC 5.4.3.2). Catalysed by lysine 2,3-aminomutase: Halha_1629.
  D-Lysine <=> 6-Amino-2-oxohexanoate. D-Lysine + 2-Oxo acid <=> 6-Amino-2-oxohexanoate + D-Amino acid (R02851, EC 2.6.1.21). Catalysed by D-alanine transaminase: Halha_0362.

This pathway is Lysine degradation - Halobacteroides halobius.
KEGG pathway hhl00310
Class: Metabolism > Amino acid metabolism
